DNA replication in Alkalibacterium subtropicum

Class: Genetic information processing. Proteins placed by automatic annotation (unreviewed entries).

Member: ribonucleoside-diphosphate reductase (EC 1.17.4.1). Genes: SAMN04488102_105108 (A0A1I1IMG7), SAMN04488102_105109 (A0A1I1IMJ7)
  a 2'-deoxyribonucleoside 5'-diphosphate + [thioredoxin]-disulfide + H2O = a ribonucleoside 5'-diphosphate + [thioredoxin]-dithiol [RHEA:23252]
